A KEGG organism pathway
Organism: Eulemur rufifrons (Bennett's brown lemur) (Eukaryotes > Animals > Mammals > Primates)
Genes are placed on KEGG's reference pathway by orthology. The organism may not use every step.
Only part of this genome's gene assignments is listed here.

## Genes
* CFTR (138377246): cystic fibrosis transmembrane conductance regulator [K05031; EC 5.6.1.6]
* ABCC8 (138384267): ATP-binding cassette subfamily C (CFTR/MRP) member 8 [K05032]
* ABCC9 (138397358): ATP-binding cassette subfamily C (CFTR/MRP) member 9 [K05033]
* ABCA1 (138388442): ATP-binding cassette, subfamily A (ABC1), member 1 [K05641]
* ABCA3 (138394374): ATP-binding cassette, subfamily A (ABC1), member 3 [K05643]
* ABCA4 (138390709): ATP-binding cassette, subfamily A (ABC1), member 4 [K05644]
* ABCA7 (138373931): ATP-binding cassette, subfamily A (ABC1), member 7 [K05645]
* ABCA6 (138392211): ATP-binding cassette, subfamily A (ABC1), member 6 [K05649]
* 138391723: ATP-binding cassette, subfamily A (ABC1), member 9 [K05651]
* TAP1 (138395810): ATP-binding cassette, subfamily B (MDR/TAP), member 2 [K05653; EC 7.4.2.14]
* TAP2 (138395811): ATP-binding cassette, subfamily B (MDR/TAP), member 3 [K05654; EC 7.4.2.14]
* ABCB8 (138377397): ATP-binding cassette, subfamily B (MDR/TAP), member 8 [K05655]
* ABCB9 (138401574): ABC-type oligopeptide transporter ABCB9 isoform X1 [K05656]
* ABCB10 (138393424): ATP-binding cassette, subfamily B (MDR/TAP), member 10 [K05657]
* ABCB1 (138377558): ATP-binding cassette, subfamily B (MDR/TAP), member 1 [K05658; EC 7.6.2.2]
* ABCB4 (138377486): ATP-binding cassette, subfamily B (MDR/TAP), member 4 [K05659; EC 7.6.2.2]
* ABCB5 (138377188): ATP-binding cassette, subfamily B (MDR/TAP), member 5 [K05660]
* ABCB6 (138389140): ATP-binding cassette, subfamily B (MDR/TAP), member 6 [K05661]
* ABCB7 (138377800): ATP-binding cassette, subfamily B (MDR/TAP), member 7 [K05662]
* ABCB11 (138399697): ATP-binding cassette, subfamily B (MDR/TAP), member 11 [K05664]
* ABCC1 (138394670): ATP-binding cassette, subfamily C (CFTR/MRP), member 1 [K05665; EC 7.6.2.3]
* ABCC3 (138392071): ATP-binding cassette, subfamily C (CFTR/MRP), member 3 [K05667]
* ABCC5 (138387990): ATP-binding cassette, subfamily C (CFTR/MRP), member 5 [K05668]
* ABCC6 (138394668): ATP-binding cassette, subfamily C (CFTR/MRP), member 6 [K05669]
* 138385696: ATP-binding cassette, subfamily C (CFTR/MRP), member 13 [K05670]
* 138373830: ATP-binding cassette, subfamily C (CFTR/MRP), member 11 [K05671]
* ABCC4 (138382608): ATP-binding cassette, subfamily C (CFTR/MRP), member 4 [K05673]
* ABCC10 (138395221): ATP-binding cassette, subfamily C (CFTR/MRP), member 10 [K05674]
* ABCD1 (138379168): ATP-binding cassette, subfamily D (ALD), member 1 [K05675; EC 7.6.2.4]
* ABCD2 (138396739): ATP-binding cassette, subfamily D (ALD), member 2 [K05676; EC 7.6.2.4]
* ABCD3 (138389703): ATP-binding cassette, subfamily D (ALD), member 3 [K05677; EC 7.6.2.4]
* ABCD4 (138395848): ATP-binding cassette, subfamily D (ALD), member 4 [K05678; EC 7.6.2.8]
* ABCG1 (138386071): ATP-binding cassette, subfamily G (WHITE), member 1 [K05679]
* ABCG4 (138383771): ATP-binding cassette, subfamily G (WHITE), member 4 [K05680]
* ABCG2 (138393881): ATP-binding cassette, subfamily G (WHITE), member 2 [K05681]
* ABCG5 (138399776): ATP-binding cassette, subfamily G (WHITE), member 5 (sterolin 1) [K05683]
* ABCG8 (138399414): ATP-binding cassette, subfamily G (WHITE), member 8 (sterolin 2) [K05684]
* DEFB1 (138393768): beta-defensin 1 [K23125]

The pathway described above: ABC transporters - Eulemur rufifrons (Bennett's brown lemur)
KEGG pathway eruf02010
Class: Environmental Information Processing > Membrane transport
